A KEGG organism pathway
Organism: Moraxella canis (Prokaryotes > Bacteria > other Gammaproteobacteria > Moraxella)
The steps and any description are KEGG's general ones. This genome's genes are matched to them by orthology.
Only part of this genome's gene assignments is listed here.

[Genes]
  rnc (U0021_03875): ribonuclease III [K03685; EC 3.1.26.3]
  orn (U0021_08295): oligoribonuclease [K13288; EC 3.1.-.-]

The pathway described above: Ribosome biogenesis in eukaryotes - Moraxella canis
KEGG pathway mcah03008
Class: Genetic Information Processing > Translation
